Selenocompound metabolism in Methanocella paludicola (strain DSM 17711 / JCM 13418 / NBRC 101707 / SANAE)
Subsystem of Path2Models BMID000000141079, a genome-scale metabolic model of Methanocella paludicola (strain DSM 17711 / JCM 13418 / NBRC 101707 / SANAE). It holds 5 reactions and 6 genes.
The model assigns no subsystems; reactions are grouped by the KEGG pathway of their KEGG reaction, so a group may be only a fragment of its pathway. Arrows are two-way because the pipeline did not curate directions.

- 2 H(+) + 3 H2O + 3 NADP(+) + hydrogen selenide ⇌ 5 H(+) + selenous acid + 3 NADPH in the intracellular. Hydrogen selenide:NADP+ oxidoreductase (EC 1.8.1.2, 1.8.1.9), encoded by MCP_RS03465 or MCP_RS09625.
- 2 H(+) + selenic acid + ATP ⇌ 2 H(+) + diphosphate(3-) + adenosine 5'-phosphoselenate in the intracellular. ATP:selenate adenylyltransferase (EC 2.7.7.4), encoded by MCP_RS08385 or MetaCyc_GI7G_1696_MONOMER.
- diphosphate(3-) + AMP + Sem-tRNA(Met) ⇌ L-selenomethionine + ATP + tRNA(Met) in the intracellular. Selenomethionine:tRNAMet ligase (AMP-forming) (EC 6.1.1.10), encoded by metG.
- 5 H(+) + L-selenomethionine + tetrahydropteroyltri-L-glutamate(4-) ⇌ 5 H(+) + selenohomocysteine + 5-methyltetrahydropteroyltri-L-glutamate(4-) in the intracellular. 5-methyltetrahydropteroyltri-L-glutamate:L-selenohomocysteine Se-methyltransferase (EC 2.1.1.13, 2.1.1.14), encoded by MCP_RS06860.
- 2 H2O + 2 NADP(+) + methylselenol ⇌ 2 H(+) + Methylselenic acid + 2 NADPH in the intracellular. methaneselenol:NADP+ oxidoreductase (EC 1.8.1.9), encoded by MCP_RS03465 or MCP_RS09625.

Genes: MCP_RS03465, MCP_RS09625, metG, MCP_RS08385, MetaCyc_GI7G_1696_MONOMER, MCP_RS06860